One subsystem of EMBL GEMs Alicyclobacillus acidoterrestris ATCC 49025, a genome-scale metabolic model of Alicyclobacillus acidoterrestris ATCC 49025: 8 reactions and 3 genes.
The model file names no subsystems; reactions are grouped by the subsystem or pathway that their identifiers have in BiGG, VMH, KEGG or MetaCyc, so a group may be only a fragment of its pathway.

- Allantoin + H2O -> Allantoate + H+ in the cytosol. Allantoinase (EC 3.5.2.5), encoded by WP_021294743.1.
- CO2 + 5,10-Methylenetetrahydrofolate + NADH + Ammonium -> Glycine + NAD+ + 5,6,7,8-Tetrahydrofolate in the cytosol. GLYCL 2 (EC 2.1.2.10), encoded by WP_021295687.1.
- Ubiquinol-8 [cytosol] + Nitrate [periplasm] -> Ubiquinone-8 [cytosol] + H2O [periplasm] + Nitrite [periplasm]. Nitrate reductase (Ubiquinol-8), no gene assigned.
- 3 Ubiquinol-8 [cytosol] + 2 H+ [periplasm] + Nitrite [periplasm] -> 3 Ubiquinone-8 [cytosol] + 2 H2O [periplasm] + Ammonium [periplasm]. Nitrite Reductase (Ubiquinole-8, periplasm), no gene assigned.
- 3 Menaquinol 8 [cytosol] + 2 H+ [periplasm] + Nitrite [periplasm] -> 3 Menaquinone 8 [cytosol] + 2 H2O [periplasm] + Ammonium [periplasm]. Nitrite Reductase (Menaquinole-8, periplasm), no gene assigned.
- NADH + 2 Nitric oxide + 2 O2 -> H+ + NAD+ + 2 Nitrate in the cytosol. Nitric oxide dioxygenase (EC 1.14.12.17), encoded by WP_021297001.1.
- NADPH + 2 Nitric oxide + 2 O2 -> H+ + NADP+ + 2 Nitrate in the cytosol. Nitric oxide dioxygenase (EC 1.14.12.17), encoded by WP_021297001.1.
- 2 H+ + H2O + (-)-Ureidoglycolate -> CO2 + Glyoxylate + 2 Ammonium in the cytosol. Ureidoglycolate hydrolase (EC 3.5.3.19), no gene assigned.

Subsystem: Nitrogen metabolism